Organism: Vibrio tapetis subsp. tapetis. Proteins placed by automatic annotation (unreviewed entries).

Sub-pathway: L-leucine from 3-methyl-2-oxobutanoate
Step 1 of 4: 2-isopropylmalate synthase (EC 2.3.3.13). Genes: leuA (VTAP4600_A0142, A0A2N8Z888)
  3-methyl-2-oxobutanoate + acetyl-CoA + H2O = (2S)-2-isopropylmalate + CoA + H(+) [RHEA:21524]
Step 2 of 4: 3-isopropylmalate dehydratase (EC 4.2.1.33). Genes: leuD (VTAP4600_A0139, A0A2N8Z871), leuC (VTAP4600_A0140, A0A2N8Z875)
  (2R,3S)-3-isopropylmalate = (2S)-2-isopropylmalate [RHEA:32287]
Step 3 of 4: 3-isopropylmalate dehydrogenase (EC 1.1.1.85). Genes: leuB (VTAP4600_A0141, A0A2N8Z897)
  (2R,3S)-3-isopropylmalate + NAD(+) = 4-methyl-2-oxopentanoate + CO2 + NADH [RHEA:32271]
Step 4 of 4: branched-chain-amino-acid transaminase (EC 2.6.1.42). Genes: ilvE (VTAP4600_A3289, A0A2N8ZH74)
  L-leucine + 2-oxoglutarate = 4-methyl-2-oxopentanoate + L-glutamate [RHEA:18321]
  L-valine + 2-oxoglutarate = 3-methyl-2-oxobutanoate + L-glutamate [RHEA:24813]
  L-isoleucine + 2-oxoglutarate = (S)-3-methyl-2-oxopentanoate + L-glutamate [RHEA:24801]

Pathway: L-leucine biosynthesis (amino-acid biosynthesis) in Vibrio tapetis subsp. tapetis.
